# Lj1g3v4315340 targets

Organism: Lotus japonicus
Source: PlantRegMap
Method: promoter scan with the factor's binding motif, no further support

Genes with the motif in their promoter (582):
Lj0g3v0001879, Lj0g3v0004089, Lj0g3v0005059, Lj0g3v0005609, Lj0g3v0009779, Lj0g3v0010839, Lj0g3v0011459, Lj0g3v0011579, Lj0g3v0012169, Lj0g3v0012479, Lj0g3v0014419, Lj0g3v0015789, Lj0g3v0016199, Lj0g3v0016959, Lj0g3v0018029, Lj0g3v0018979, Lj0g3v0020179, Lj0g3v0022429, Lj0g3v0024169, Lj0g3v0024829, Lj0g3v0036039, Lj0g3v0037249, Lj0g3v0042969, Lj0g3v0044459, Lj0g3v0045739,
Lj0g3v0047479, Lj0g3v0049739, Lj0g3v0049899, Lj0g3v0050389, Lj0g3v0056589, Lj0g3v0056699, Lj0g3v0057319, Lj0g3v0058869, Lj0g3v0061269, Lj0g3v0062369, Lj0g3v0065779, Lj0g3v0066029, Lj0g3v0066109, Lj0g3v0068239, Lj0g3v0068249, Lj0g3v0071349, Lj0g3v0071689, Lj0g3v0073619, Lj0g3v0077969, Lj0g3v0079099, Lj0g3v0079109, Lj0g3v0079759, Lj0g3v0079909, Lj0g3v0087249, Lj0g3v0090179,
Lj0g3v0090189, Lj0g3v0091539, Lj0g3v0091829, Lj0g3v0093709, Lj0g3v0094149, Lj0g3v0094329, Lj0g3v0095399, Lj0g3v0096779, Lj0g3v0097889, Lj0g3v0098489, Lj0g3v0098499, Lj0g3v0099959, Lj0g3v0102269, Lj0g3v0107519, Lj0g3v0110399, Lj0g3v0110409, Lj0g3v0112099, Lj0g3v0112919, Lj0g3v0113449, Lj0g3v0114019, Lj0g3v0115119, Lj0g3v0115979, Lj0g3v0116749, Lj0g3v0119089, Lj0g3v0122209,
Lj0g3v0124689, Lj0g3v0124719, Lj0g3v0124779, Lj0g3v0125729, Lj0g3v0127149, Lj0g3v0127209, Lj0g3v0128459, Lj0g3v0135599, Lj0g3v0136169, Lj0g3v0142309, Lj0g3v0146819, Lj0g3v0150209, Lj0g3v0152039, Lj0g3v0152599, Lj0g3v0154859, Lj0g3v0154869, Lj0g3v0157299, Lj0g3v0158739, Lj0g3v0163269, Lj0g3v0163299, Lj0g3v0163429, Lj0g3v0163439, Lj0g3v0163939, Lj0g3v0165269, Lj0g3v0165369,
Lj0g3v0166179, Lj0g3v0170019, Lj0g3v0171929, Lj0g3v0173609, Lj0g3v0173909, Lj0g3v0174419, Lj0g3v0174829, Lj0g3v0178279, Lj0g3v0181259, Lj0g3v0185359, Lj0g3v0185369, Lj0g3v0186519, Lj0g3v0187349, Lj0g3v0187409, Lj0g3v0190439, Lj0g3v0190699, Lj0g3v0191529, Lj0g3v0193449, Lj0g3v0194939, Lj0g3v0194969, Lj0g3v0195669, Lj0g3v0202299, Lj0g3v0202809, Lj0g3v0210179, Lj0g3v0210809,
Lj0g3v0212959, Lj0g3v0215069, Lj0g3v0215209, Lj0g3v0216239, Lj0g3v0217369, Lj0g3v0218789, Lj0g3v0219489, Lj0g3v0219899, Lj0g3v0220029, Lj0g3v0224349, Lj0g3v0225249, Lj0g3v0225269, Lj0g3v0225289, Lj0g3v0226249, Lj0g3v0227809, Lj0g3v0229009, Lj0g3v0229519, Lj0g3v0241989, Lj0g3v0243549, Lj0g3v0244429, Lj0g3v0245089, Lj0g3v0245699, Lj0g3v0247239, Lj0g3v0253019, Lj0g3v0253319,
Lj0g3v0253329, Lj0g3v0253339, Lj0g3v0254019, Lj0g3v0257049, Lj0g3v0257309, Lj0g3v0262529, Lj0g3v0266919, Lj0g3v0269349, Lj0g3v0272059, Lj0g3v0272319, Lj0g3v0272329, Lj0g3v0272409, Lj0g3v0273329, Lj0g3v0275989, Lj0g3v0276259, Lj0g3v0278589, Lj0g3v0278869, Lj0g3v0279559, Lj0g3v0281269, Lj0g3v0287639, Lj0g3v0288159, Lj0g3v0288239, Lj1g3v0037720, Lj1g3v0037740, Lj1g3v0052150,
Lj1g3v0116360, Lj1g3v0116680, Lj1g3v0117810, Lj1g3v0173680, Lj1g3v0249970, Lj1g3v0263050, Lj1g3v0269140, Lj1g3v0318050, Lj1g3v0318060, Lj1g3v0318350, Lj1g3v0363070, Lj1g3v0395700, Lj1g3v0411240, Lj1g3v0411250, Lj1g3v0411430, Lj1g3v0415460, Lj1g3v0415610, Lj1g3v0416360, Lj1g3v0416370, Lj1g3v0526550, Lj1g3v0526560, Lj1g3v0569340, Lj1g3v0569350, Lj1g3v0592080, Lj1g3v0604820,
Lj1g3v0604880, Lj1g3v0695050, Lj1g3v0705330, Lj1g3v0785970, Lj1g3v0786210, Lj1g3v0809680, Lj1g3v0828070, Lj1g3v0841320, Lj1g3v0841330, Lj1g3v0841420, Lj1g3v0984290, Lj1g3v1008840, Lj1g3v1091260, Lj1g3v1136230, Lj1g3v1147300, Lj1g3v1147450, Lj1g3v1207800, Lj1g3v1222340, Lj1g3v1222350, Lj1g3v1316900, Lj1g3v1361010, Lj1g3v1364470, Lj1g3v1381000, Lj1g3v1385210, Lj1g3v1385220,
Lj1g3v1527360, Lj1g3v1561400, Lj1g3v1638650, Lj1g3v1648780, Lj1g3v1686790, Lj1g3v1732290, Lj1g3v1786150, Lj1g3v1787890, Lj1g3v1841250, Lj1g3v1910680, Lj1g3v1930240, Lj1g3v2071040, Lj1g3v2096020, Lj1g3v2096150, Lj1g3v2124890, Lj1g3v2172850, Lj1g3v2172900, Lj1g3v2295220, Lj1g3v2416540, Lj1g3v2416600, Lj1g3v2416610, Lj1g3v2448130, Lj1g3v2580730, Lj1g3v2581080, Lj1g3v2611590,
Lj1g3v2713920, Lj1g3v2841290, Lj1g3v2979270, Lj1g3v3063870, Lj1g3v3064000, Lj1g3v3064010, Lj1g3v3116330, Lj1g3v3116340, Lj1g3v3172210, Lj1g3v3182330, Lj1g3v3318570, Lj1g3v3328650, Lj1g3v3330200, Lj1g3v3353980, Lj1g3v3354080, Lj1g3v3381190, Lj1g3v3381320, Lj1g3v3384740, Lj1g3v3438950, Lj1g3v3441200, Lj1g3v3441620, Lj1g3v3444300, Lj1g3v3580320, Lj1g3v3767080, Lj1g3v3845870,
Lj1g3v3891960, Lj1g3v3892090, Lj1g3v3892360, Lj1g3v3943560, Lj1g3v3944870, Lj1g3v3960380, Lj1g3v3975110, Lj1g3v4047260, Lj1g3v4093320, Lj1g3v4226740, Lj1g3v4226870, Lj1g3v4316400, Lj1g3v4446640, Lj1g3v4450460, Lj1g3v4483580, Lj1g3v4484120, Lj1g3v4515650, Lj1g3v4515740, Lj1g3v4551290.2, Lj1g3v4694340, Lj1g3v4728990, Lj1g3v4729140, Lj1g3v4729160, Lj1g3v4752770, Lj1g3v4752880,
Lj1g3v4763970, Lj1g3v4764190, Lj1g3v4830200, Lj1g3v4836230, Lj1g3v4919940, Lj1g3v4931110, Lj1g3v4931120, Lj1g3v4931150, Lj1g3v4931670, Lj1g3v4955460, Lj1g3v4996170, Lj2g3v0039270, Lj2g3v0044900, Lj2g3v0090010, Lj2g3v0136490, Lj2g3v0167040, Lj2g3v0251130, Lj2g3v0319160, Lj2g3v0360220, Lj2g3v0438990, Lj2g3v0451480, Lj2g3v0523390, Lj2g3v0523400, Lj2g3v0533480, Lj2g3v0533670,
Lj2g3v0604250, Lj2g3v0604380, Lj2g3v0621070, Lj2g3v0621340, Lj2g3v0632250, Lj2g3v0632420, Lj2g3v0635340, Lj2g3v0658220, Lj2g3v0719120, Lj2g3v0727340, Lj2g3v0741980, Lj2g3v0766430, Lj2g3v0798810, Lj2g3v0921580, Lj2g3v1024060, Lj2g3v1069130, Lj2g3v1105260, Lj2g3v1155660, Lj2g3v1168760, Lj2g3v1192920, Lj2g3v1203470, Lj2g3v1252690, Lj2g3v1277760, Lj2g3v1277900, Lj2g3v1337600,
Lj2g3v1337610, Lj2g3v1354640, Lj2g3v1415030, Lj2g3v1415170, Lj2g3v1438380, Lj2g3v1468550, Lj2g3v1468560, Lj2g3v1469810, Lj2g3v1498230, Lj2g3v1550180, Lj2g3v1647720, Lj2g3v1659310, Lj2g3v1757150, Lj2g3v1758450, Lj2g3v1828780, Lj2g3v1828830, Lj2g3v1984150, Lj2g3v1984360, Lj2g3v2001550, Lj2g3v2002160, Lj2g3v2002410, Lj2g3v2135920, Lj2g3v2171940, Lj2g3v2599940, Lj2g3v2610960,
Lj2g3v2879470, Lj2g3v2902330, Lj2g3v2985910, Lj2g3v2997220, Lj2g3v3336090, Lj3g3v0012270, Lj3g3v0381660, Lj3g3v0428980, Lj3g3v0459900, Lj3g3v0618150, Lj3g3v0669140, Lj3g3v0697020, Lj3g3v0744750, Lj3g3v0755200, Lj3g3v0755510, Lj3g3v0824590, Lj3g3v0824610, Lj3g3v0950650, Lj3g3v0966720, Lj3g3v1011140, Lj3g3v1011150, Lj3g3v1015450, Lj3g3v1061500, Lj3g3v1075000, Lj3g3v1131240,
Lj3g3v1131260, Lj3g3v1461480, Lj3g3v1517430, Lj3g3v1517480, Lj3g3v1729140, Lj3g3v1739310, Lj3g3v1866000, Lj3g3v2040030, Lj3g3v2040170, Lj3g3v2188190, Lj3g3v2236840, Lj3g3v2481980, Lj3g3v2484130, Lj3g3v2576570, Lj3g3v2576910, Lj3g3v2737470, Lj3g3v2809620, Lj3g3v2838520, Lj3g3v2851220, Lj3g3v2886930, Lj3g3v2987120, Lj3g3v2994480, Lj3g3v3154050, Lj3g3v3199790, Lj3g3v3292720,
Lj3g3v3326040, Lj3g3v3338320, Lj3g3v3376150, Lj3g3v3376160, Lj3g3v3752090, Lj3g3v3752100, Lj3g3v3752210, Lj4g3v0120440, Lj4g3v0280970, Lj4g3v0281000, Lj4g3v0333650, Lj4g3v0340710, Lj4g3v0411590, Lj4g3v0462460, Lj4g3v0484510, Lj4g3v0485070, Lj4g3v0485080, Lj4g3v0486280, Lj4g3v0510290, Lj4g3v0620280, Lj4g3v0620490, Lj4g3v0633570, Lj4g3v0643970, Lj4g3v0654640, Lj4g3v0706610,
Lj4g3v0758100, Lj4g3v0793320, Lj4g3v0793340, Lj4g3v0975470, Lj4g3v1034210, Lj4g3v1047900, Lj4g3v1062300, Lj4g3v1073430, Lj4g3v1073550, Lj4g3v1073560, Lj4g3v1107950, Lj4g3v1108120, Lj4g3v1214810, Lj4g3v1273820, Lj4g3v1314980, Lj4g3v1327430, Lj4g3v1335520, Lj4g3v1335530, Lj4g3v1389090, Lj4g3v1389440, Lj4g3v1440930, Lj4g3v1583850, Lj4g3v1876780, Lj4g3v1881420, Lj4g3v1881510,
Lj4g3v2020360, Lj4g3v2020370, Lj4g3v2020440, Lj4g3v2081420, Lj4g3v2093690, Lj4g3v2093870, Lj4g3v2139220, Lj4g3v2139270, Lj4g3v2179270, Lj4g3v2213660, Lj4g3v2215120, Lj4g3v2215460, Lj4g3v2293380, Lj4g3v2294450, Lj4g3v2376220, Lj4g3v2389480, Lj4g3v2800420, Lj4g3v2916520, Lj4g3v2963550, Lj4g3v2990110, Lj4g3v2990120, Lj4g3v3004150, Lj4g3v3014390, Lj4g3v3093860, Lj4g3v3111670,
Lj4g3v3113930, Lj5g3v0035470, Lj5g3v0035480, Lj5g3v0265830, Lj5g3v0265840, Lj5g3v0265850, Lj5g3v0391630, Lj5g3v0434810, Lj5g3v0465960, Lj5g3v0465990, Lj5g3v0524220, Lj5g3v0526560, Lj5g3v0528690, Lj5g3v0528970, Lj5g3v0529000, Lj5g3v0614980, Lj5g3v0627050, Lj5g3v0670700, Lj5g3v0805180, Lj5g3v0841030, Lj5g3v0841110, Lj5g3v0845630, Lj5g3v0878400, Lj5g3v0998680, Lj5g3v1004340,
Lj5g3v1016920, Lj5g3v1017020, Lj5g3v1017030, Lj5g3v1131950, Lj5g3v1135090, Lj5g3v1145190, Lj5g3v1204380, Lj5g3v1328770, Lj5g3v1351950, Lj5g3v1598290, Lj5g3v1696980, Lj5g3v1697040, Lj5g3v1697060, Lj5g3v1723820, Lj5g3v1774580, Lj5g3v2045190, Lj5g3v2166260, Lj5g3v2220280, Lj5g3v2241080, Lj5g3v2241090, Lj6g3v0028810, Lj6g3v0057930, Lj6g3v0433970, Lj6g3v0483970, Lj6g3v0521650,
Lj6g3v0527240, Lj6g3v0528360, Lj6g3v0647460, Lj6g3v0670000, Lj6g3v0856560, Lj6g3v0886410, Lj6g3v0920890, Lj6g3v1018440, Lj6g3v1028660, Lj6g3v1050160, Lj6g3v1051220, Lj6g3v1077150, Lj6g3v1077980, Lj6g3v1078190, Lj6g3v1094770, Lj6g3v1211830, Lj6g3v1313060, Lj6g3v1318390, Lj6g3v1468260, Lj6g3v1752980, Lj6g3v1950730, Lj6g3v1968080, Lj6g3v2006290, Lj6g3v2006310, Lj6g3v2017400,
Lj6g3v2019770, Lj6g3v2044660, Lj6g3v2169710, Lj6g3v2193500, Lj6g3v2274330, Lj6g3v2275000, Lj6g3v2275110
